Nucleotide metabolism > deoxynucleotides > catabolism > dCMP deaminase
Triticum aestivum, MapMan bin assignment (PLAZA 5.0)

Identifier: 6.3.3.1
Parent bin: Nucleotide metabolism > deoxynucleotides > catabolism

Genes assigned to this bin (3):
- LOC123062161 (deoxycytidylate deaminase)
- LOC123070885 (deoxycytidylate deaminase)
- LOC123079275 (deoxycytidylate deaminase)
